UMP biosynthesis via de novo pathway in Saccharomonospora piscinae

Class: Pyrimidine metabolism. Proteins placed by automatic annotation (unreviewed entries).

Sub-pathway: (S)-dihydroorotate from bicarbonate
Step 1 of 3: carbamoyl-phosphate synthase (glutamine-hydrolyzing) (EC 6.3.5.5); glutaminase (EC 3.5.1.2). Genes: carA (B1813_02095, A0A1V9ACX7)
  hydrogencarbonate + L-glutamine + 2 ATP + H2O = carbamoyl phosphate + L-glutamate + 2 ADP + phosphate + 2 H(+) [RHEA:18633]
  L-glutamine + H2O = L-glutamate + NH4(+) [RHEA:15889]
Step 1 of 3: carbamoyl-phosphate synthase (glutamine-hydrolyzing) (EC 6.3.5.5); carbamoyl-phosphate synthase (ammonia) (EC 6.3.4.16). Genes: carB (B1813_02090, A0A1V9ACN6)
  hydrogencarbonate + L-glutamine + 2 ATP + H2O = carbamoyl phosphate + L-glutamate + 2 ADP + phosphate + 2 H(+) [RHEA:18633]
  hydrogencarbonate + NH4(+) + 2 ATP = carbamoyl phosphate + 2 ADP + phosphate + 2 H(+) [RHEA:18029]
Step 2 of 3: aspartate carbamoyltransferase (EC 2.1.3.2). Genes: pyrB (B1813_02110, A0A1V9ACT6)
  carbamoyl phosphate + L-aspartate = N-carbamoyl-L-aspartate + phosphate + H(+) [RHEA:20013]
Step 3 of 3: dihydroorotase (EC 3.5.2.3). Genes: pyrC (B1813_02105, A0A1V9ACR8)
  (S)-dihydroorotate + H2O = N-carbamoyl-L-aspartate + H(+) [RHEA:24296]

Sub-pathway: orotate from (S)-dihydroorotate (quinone route)
Step 1 of 1: dihydroorotate dehydrogenase (quinone) (EC 1.3.5.2). Genes: pyrD (B1813_06130, A0A1V9AAJ1)
  (S)-dihydroorotate + a quinone = orotate + a quinol [RHEA:30187]

Sub-pathway: UMP from orotate
Step 1 of 2: orotate phosphoribosyltransferase (EC 2.4.2.10). Genes: pyrE (B1813_13565, A0A1V9A092)
  orotidine 5'-phosphate + diphosphate = orotate + 5-phospho-alpha-D-ribose 1-diphosphate [RHEA:10380]
Step 2 of 2: orotidine-5'-phosphate decarboxylase (EC 4.1.1.23). Genes: pyrF (B1813_02085, A0A1V9ACW4)
  orotidine 5'-phosphate + H(+) = UMP + CO2 [RHEA:11596]
